Protein sumoylation in Sistotremastrum suecicum HHB10207 ss-3

Class: Protein modification. Proteins placed by automatic annotation (unreviewed entries).

Other members. Genes: SISSUDRAFT_1035937 (A0A166A2W4), SISSUDRAFT_1048528 (A0A166CGE4), SISSUDRAFT_1001878 (A0A166FGP2)
